MapMan bin: RNA biosynthesis > RNA polymerase II-dependent transcription > transcription elongation > ELONGATOR transcription elongation complex > component ELP1
Species: Durio zibethinus
Database: MapMan bin assignment (PLAZA 5.0)
Identifier: 15.3.5.2.1
Parent bin: RNA biosynthesis > RNA polymerase II-dependent transcription > transcription elongation > ELONGATOR transcription elongation complex

Genes assigned to this bin (1):
- Duzib106G0492
